Organism: Cucumis sativus L.
Source: MapMan bin assignment (PLAZA 5.0)

Squalene synthase (1):
CsaV3_2G015210

Squalene epoxidase (3):
CsaV3_4G035350 CsaV3_2G025870 CsaV3_7G007520

Synthase (2):
CsaV3_6G007580, CsaV3_7G033590

MapMan bin: Secondary metabolism > terpenoids > cycloartenol biosynthesis
Identifier: 9.1.5
Parent bin: Secondary metabolism > terpenoids
Child terms with annotated genes: Secondary metabolism > terpenoids > cycloartenol biosynthesis > squalene synthase (1); Secondary metabolism > terpenoids > cycloartenol biosynthesis > squalene epoxidase (3); Secondary metabolism > terpenoids > cycloartenol biosynthesis > cycloartenol synthase (2)
